Alanine, aspartate and glutamate metabolism - Opitutus terrae
KEGG pathway ote00250
Organism: Opitutus terrae (Prokaryotes > Bacteria > Verrucomicrobiota > Opitutus)
The steps and any description are KEGG's general ones. This genome's genes are matched to them by orthology.
Class: Metabolism > Amino acid metabolism

[Reactions]
  Succinate semialdehyde => Succinate. Succinate semialdehyde + NAD+ + H2O <=> Succinate + NADH + H+ (R00713, EC 1.2.1.16). Catalysed by succinate-semialdehyde dehydrogenase / glutarate-semialdehyde dehydrogenase: Oter_4244.
  Succinate semialdehyde => Succinate. Succinate semialdehyde + NADP+ + H2O <=> Succinate + NADPH + H+ (R00714, EC 1.2.1.16, 1.2.1.79). Catalysed by succinate-semialdehyde dehydrogenase / glutarate-semialdehyde dehydrogenase: Oter_4244.
  L-Glutamate <=> Ammonia + 2-Oxoglutarate. L-Glutamate + NAD+ + H2O <=> 2-Oxoglutarate + Ammonia + NADH + H+ (R00243, EC 1.4.1.3). Catalysed by glutamate dehydrogenase (NAD(P)+): Oter_3619.
  L-Glutamate <=> Ammonia + 2-Oxoglutarate. L-Glutamate + NADP+ + H2O <=> 2-Oxoglutarate + Ammonia + NADPH + H+ (R00248, EC 1.4.1.13, 1.4.1.3, 1.4.1.4). Catalysed by glutamate dehydrogenase (NAD(P)+): Oter_3619; glutamate dehydrogenase (NADP+): Oter_0818; glutamate synthase (NADPH) large chain: Oter_0894; glutamate synthase (NADPH) small chain: Oter_0895.
  L-Glutamine + 2-Oxoglutarate => L-Glutamate. 2 L-Glutamate + NADP+ <=> L-Glutamine + 2-Oxoglutarate + NADPH + H+ (R00114, EC 1.4.1.13). Catalysed by glutamate synthase (NADPH) large chain: Oter_0894; glutamate synthase (NADPH) small chain: Oter_0895.
  L-Glutamate => L-Glutamine. ATP + L-Glutamate + Ammonia <=> ADP + Orthophosphate + L-Glutamine (R00253, EC 6.3.1.2). Catalysed by glutamine synthetase: Oter_4568.
  L-Glutamine => Ammonia + L-Glutamate. L-Glutamine + H2O <=> L-Glutamate + Ammonia (R00256, EC 6.3.5.5). Catalysed by carbamoyl-phosphate synthase large subunit: Oter_0679, Oter_4534; carbamoyl-phosphate synthase small subunit: Oter_1915.
  L-Glutamine => Carbamoyl phosphate. 2 ATP + L-Glutamine + HCO3- + H2O <=> 2 ADP + Orthophosphate + L-Glutamate + Carbamoyl phosphate (R00575, EC 6.3.5.5). Catalysed by carbamoyl-phosphate synthase large subunit: Oter_0679, Oter_4534; carbamoyl-phosphate synthase small subunit: Oter_1915.
  L-Glutamine => D-Glucosamine 6-phosphate. L-Glutamine + D-Fructose 6-phosphate <=> L-Glutamate + D-Glucosamine 6-phosphate (R00768, EC 2.6.1.16). Catalysed by glutamine---fructose-6-phosphate transaminase (isomerizing): Oter_3367, Oter_4351.
  L-Glutamine => 5-Phosphoribosylamine. 5-Phosphoribosylamine + Diphosphate + L-Glutamate <=> L-Glutamine + 5-Phospho-alpha-D-ribose 1-diphosphate + H2O (R01072, EC 2.4.2.14). Catalysed by amidophosphoribosyltransferase: Oter_2107, Oter_3710.
  (S)-1-Pyrroline-5-carboxylate <=> L-Glutamate. (S)-1-Pyrroline-5-carboxylate + NAD+ + 2 H2O <=> L-Glutamate + NADH + H+ (R00707, EC 1.2.1.88). Catalysed by RHH-type transcriptional regulator, proline utilization regulon repressor / proline dehydrogenase / delta 1-pyrroline-5-carboxylate dehydrogenase: Oter_0715.
  (S)-1-Pyrroline-5-carboxylate <=> L-Glutamate. (S)-1-Pyrroline-5-carboxylate + NADP+ + 2 H2O <=> L-Glutamate + NADPH + H+ (R00708, EC 1.2.1.88). Catalysed by RHH-type transcriptional regulator, proline utilization regulon repressor / proline dehydrogenase / delta 1-pyrroline-5-carboxylate dehydrogenase: Oter_0715.
  Pyruvate => L-Alanine. L-Alanine + NAD+ + H2O <=> Pyruvate + Ammonia + NADH + H+ (R00396, EC 1.4.1.1). Catalysed by alanine dehydrogenase: Oter_2448.
  L-Aspartate <=> Oxaloacetate. L-Aspartate + 2-Oxoglutarate <=> Oxaloacetate + L-Glutamate (R00355, EC 2.6.1.1). Catalysed by aspartate aminotransferase: Oter_3740.
  L-Aspartate => Oxaloacetate. L-Aspartate + H2O + Oxygen <=> Oxaloacetate + Ammonia + Hydrogen peroxide (R00357, EC 1.4.3.16). Catalysed by L-aspartate oxidase: Oter_0787.
  L-Asparagine => L-Aspartate. L-Asparagine + H2O <=> L-Aspartate + Ammonia (R00485, EC 3.5.1.1). Catalysed by L-asparaginase: Oter_1145; L-asparaginase / beta-aspartyl-peptidase: Oter_4294.
  L-Aspartate <=> L-Asparagine. ATP + L-Aspartate + L-Glutamine + H2O <=> AMP + Diphosphate + L-Asparagine + L-Glutamate (R00578, EC 6.3.5.4). Catalysed by asparagine synthase (glutamine-hydrolysing): Oter_2956, Oter_3265.
  L-Aspartate => N6-(1,2-Dicarboxyethyl)-AMP. GTP + IMP + L-Aspartate <=> GDP + Orthophosphate + N6-(1,2-Dicarboxyethyl)-AMP (R01135, EC 6.3.4.4). Catalysed by adenylosuccinate synthase: Oter_2804.
  N6-(1,2-Dicarboxyethyl)-AMP => Fumarate. N6-(1,2-Dicarboxyethyl)-AMP <=> Fumarate + AMP (R01083, EC 4.3.2.2). Catalysed by adenylosuccinate lyase: Oter_1402.
  L-Aspartate => N-Carbamoyl-L-aspartate. Carbamoyl phosphate + L-Aspartate <=> Orthophosphate + N-Carbamoyl-L-aspartate (R01397, EC 2.1.3.2). Catalysed by aspartate carbamoyltransferase catalytic subunit: Oter_2512.
  L-Aspartate => N-(L-Arginino)succinate. ATP + L-Citrulline + L-Aspartate <=> AMP + Diphosphate + N-(L-Arginino)succinate (R01954, EC 6.3.4.5). Catalysed by argininosuccinate synthase: Oter_0688.
  N-(L-Arginino)succinate => Fumarate. N-(L-Arginino)succinate <=> Fumarate + L-Arginine (R01086, EC 4.3.2.1). Catalysed by argininosuccinate lyase: Oter_4045.
